S-adenosyl-L-methionine biosynthesis in Stutzerimonas nosocomialis

Class: Amino-acid biosynthesis. Proteins placed by automatic annotation (unreviewed entries).

Sub-pathway: S-adenosyl-L-methionine from L-methionine
Step 1 of 1: methionine adenosyltransferase (EC 2.5.1.6). Genes: metK (DN820_05150, A0A5R9QGY3)
  L-methionine + ATP + H2O = S-adenosyl-L-methionine + phosphate + diphosphate [RHEA:21080]
